# Wnt signaling pathway - Cricetulus griseus (Chinese hamster)
KEGG pathway cge04310
Organism: Cricetulus griseus (Chinese hamster) (Eukaryotes > Animals > Mammals > Rodents)
The steps and any description are KEGG's general ones. This genome's genes are matched to them by orthology.
Class: Environmental Information Processing > Signal transduction

Wnt proteins are secreted morphogens that are required for basic developmental processes, such as cell-fate specification, progenitor-cell proliferation and the control of asymmetric cell division, in many different species and organs. There are at least three different Wnt pathways: the canonical pathway, the planar cell polarity (PCP) pathway and the Wnt/Ca2+ pathway. In the canonical Wnt pathway, the major effect of Wnt ligand binding to its receptor is the stabilization of cytoplasmic beta-catenin through inhibition of the bea-catenin degradation complex. Beta-catenin is then free to enter the nucleus and activate Wnt-regulated genes through its interaction with TCF (T-cell factor) family transcription factors and concomitant recruitment of coactivators. Planar cell polarity (PCP) signaling leads to the activation of the small GTPases RHOA (RAS homologue gene-family member A) and RAC1, which activate the stress kinase JNK (Jun N-terminal kinase) and ROCK (RHO-associated coiled-coil-containing protein kinase 1) and leads to remodelling of the cytoskeleton and changes in cell adhesion and motility. WNT-Ca2+ signalling is mediated through G proteins and phospholipases and leads to transient increases in cytoplasmic free calcium that subsequently activate the kinase PKC (protein kinase C) and CAMKII (calcium calmodulin mediated kinase II) and the phosphatase calcineurin.

[Interactions and regulation (reference wiring, genes placed by orthology)]
* Rspo1 group (Rspo1, Rspo2, Rspo3, Rspo4) is linked to Lgr4/Lgr5/Lgr6 (relation type not given).
* Rspo1 group inhibits Rnf43 and 100772745 [ZNRF3].
* 100772745 [ZNRF3] inhibits Fzd2 group (Fzd2, Fzd3, Fzd4, Fzd5, Fzd6, Fzd7, Fzd1, Fzd10, Fzd9, 113834637 [FZD5_8]).
* Fzd2 group acts indirectly on Dvl2/Dvl1/Dvl3.
* Dvl2/Dvl1/Dvl3 inhibits Gsk3b.
* Dvl2/Dvl1/Dvl3 binds Csnk2a1/Csnk2a2/Csnk2b.
* Gsk3b binds Frat1 group (Frat1, 100758062 [FRAT1], 100761548 [FRAT1], 100764150 [FRAT1], 103163256 [FRAT1], 113838049 [FRAT1], 113838894 [FRAT1], 113838895 [FRAT1], 113834828 [FRAT2]).
* Gsk3b inhibits Ctnnb1 by phosphorylation.
* Frat1 group binds Dvl2/Dvl1/Dvl3.
* Ctnnb1 activates Tcf7 group (Tcf7, Tcf7l1, Tcf7l2, Lef1).
* Tcf7 group induces expression of Myc, 113834001 [JUN], Fosl1, Ccnd1/Ccnd2/Ccnd3, Ppard and Mmp7.
* Rnf43 inhibits Fzd2 group.
* Porcn activates Wnt2 group (Wnt2, Wnt2b, Wnt3a, Wnt4, Wnt5b, Wnt5a, Wnt6, Wnt7b, Wnt7a, Wnt8a, Wnt8b, Wnt9a, Wnt9b, Wnt10b, Wnt10a, Wnt11, Wnt16, Wnt1, 100774849 [WNT3]).
* Wnt2 group activates Fzd2 group and Lrp5/Lrp6.
* Lrp5/Lrp6 binds Fzd2 group.
* Cer1 inhibits Wnt2 group.
* Notum inhibits Wnt2 group.
* Sfrp1 group (Sfrp1, Sfrp2, Frzb, Sfrp4, Sfrp5) inhibits Wnt2 group and Fzd2 group.
* 113833499 [IDAX] inhibits Dvl2/Dvl1/Dvl3.
* Prkacb/Prkaca binds Psen1.
* Prkacb/Prkaca inhibits Gsk3b.
* Prkacb/Prkaca phosphorylates Ctnnb1.
* Psen1 activates Ctnnb1.
* Csnk1a1 binds Axin1/Axin2 and Ctnnb1.
* Axin1/Axin2 binds 100766643 [CSNK1E], Dvl2/Dvl1/Dvl3, Gsk3b, Apc/Apc2 and Ctnnb1.
* Apc/Apc2 binds Ctnnb1 and Dvl2/Dvl1/Dvl3.
* Lzts2 inhibits Ctnnb1.
* Map3k7 phosphorylates Nlk.
* Nlk inhibits Tcf7 group by phosphorylation.
* Chd8 inhibits Ctnnb1.
* Ruvbl1 binds Tcf7 group and Ctnnb1.
* Smad4 activates Tcf7 group.
* Ep300/100770451 [EP300] binds Tcf7 group.
* Wif1 inhibits Wnt2 group.
* Dkk1/Dkk4/Dkk2 inhibits Lrp5/Lrp6.
* Sost inhibits Lrp5/Lrp6.
* Bambi activates Lrp5/Lrp6 and Fzd2 group by binding.
* Bambi activates Dvl2/Dvl1/Dvl3.
* Apcdd1 inhibits Wnt2 group and Lrp5/Lrp6.
* Nkd2/Nkd1 activates Dvl2/Dvl1/Dvl3.
* Nkd2/Nkd1 inhibits Dvl2/Dvl1/Dvl3.
* Dvl2/Dvl1/Dvl3 acts indirectly on Rac1 group (Rac1, Rac3, 113837706 [RAC1], 100767225 [RAC2]).
* Dvl2/Dvl1/Dvl3 binds Vangl1/Vangl2 and Prickle3 group (Prickle3, Prickle2, Prickle1, Prickle4).
* Prickle3 group binds Vangl1/Vangl2.
* Rac1 group activates Mapk9/Mapk8/100754361 [JNK].
* Senp2/100770111 [SENP2] inhibits Dvl2/Dvl1/Dvl3.
* Tp53 acts indirectly on Siah1.
* Siah1 binds Cacybp and Ctnnb1.
* Cacybp binds Skp1.
* Skp1 binds Tbl1xr1/100755304 [TBL1].
* Tbl1xr1/100755304 [TBL1] binds Apc/Apc2.
* Tbl1xr1/100755304 [TBL1] ubiquitinates Ctnnb1.
* Apc/Apc2 binds Skp1.
* Btrc/Fbxw11/100753568 [FBXW1_11] ubiquitinates Ctnnb1.
* Btrc/Fbxw11/100753568 [FBXW1_11] binds Skp1.
* Skp1 binds Cul1.
* Cul1 binds Rbx1.
* Ctnnbip1 inhibits Ctnnb1.
* Mcc inhibits Ccar2.
* Ccar2 inhibits Sirt1.
* Sirt1 inhibits Ctnnb1.
* 113833792 [SOX17] inhibits Tcf7 group.
* Ctbp1/Ctbp2/100762805 [CTBP] inhibits Tcf7 group.
* Tle3 group (Tle3, Tle2, Tle6, Tle1, Tle7, 100762258 [GRO]) inhibits Tcf7 group.
* Ctnnd2 inhibits Tcf7 group.
* Rhoa/100757042 [RHOA] acts indirectly on Mapk9/Mapk8/100754361 [JNK].
* Rhoa/100757042 [RHOA] dissociates from Daam2/Daam1.
* Rhoa/100757042 [RHOA] activates Rock2.
* Daam2/Daam1 binds Dvl2/Dvl1/Dvl3.
* Wnt11 activates Fzd2 group.
* Fzd2 group binds Gpc4, Ror1/Ror2 and Ryk/100757154 [RYK].
* Invs binds Dvl2/Dvl1/Dvl3.
* Wnt5b/Wnt5a activates Fzd2 group.
* Fzd2 group acts indirectly on Plcb1 group (Plcb1, Plcb3, Plcb2, Plcb4).
* Plcb1 group is linked to Camk2g group (Camk2g, Camk2a, Camk2b, 100752268 [CAMK2]), Ppp3cc group (Ppp3cc, Ppp3cb, Ppp3r2, Ppp3r1, 100752571 [PPP3C]) and Prkca/Prkcb/Prkcg via Calcium cation.
* Ppp3cc group dephosphorylates Nfatc1 group (Nfatc1, Nfatc2, Nfatc3, Nfatc4).

[Genes]
* Porcn (100765928): protein-serine O-palmitoleoyltransferase porcupine isoform X1 [K00181; EC 2.3.1.250]
* Wnt2 (100752722): protein Wnt-2 [K00182]
* Wnt2b (100761413): protein Wnt-2b [K00182]
* Wnt3a (100764164): protein Wnt-3a isoform X2 [K00312]
* 100774849: proto-oncogene Wnt-3 isoform X2 [K00312]
* Wnt4 (100769003): protein Wnt-4 isoform X3 [K00408]
* Wnt5b (100753017): protein Wnt-5b isoform X2 [K00444]
* Wnt5a (100753089): protein Wnt-5a [K00444]
* Wnt6 (100751289): protein Wnt-6 isoform X2 [K00445]
* Wnt7b (100755799): protein Wnt-7b isoform X1 [K00572]
* Wnt7a (100772978): protein Wnt-7a isoform X2 [K00572]
* Wnt8a (100752907): protein Wnt-8a isoform X2 [K00714]
* Wnt8b (100775075): protein Wnt-8b [K00714]
* Wnt9a (100764466): protein Wnt-9a isoform X2 [K01064]
* Wnt9b (100766088): protein Wnt-9b isoform X2 [K01064]
* Wnt10b (100766340): protein Wnt-10b [K01357]
* Wnt10a (100770174): protein Wnt-10a [K01357]
* Wnt11 (100774690): protein Wnt-11 isoform X1 [K01384]
* Mmp7 (100760540): matrilysin isoform X2 [K01397; EC 3.4.24.23]
* Wnt16 (100764115): protein Wnt-16 [K01558]
* Cer1 (100764648): cerberus [K01645]
* Wif1 (100766071): wnt inhibitory factor 1 [K01691]
* Apc (100750563): adenomatous polyposis coli protein isoform X2 [K02085]
* Apc2 (100767273): adenomatous polyposis coli protein 2 isoform X2 [K02085]
* Ctnnb1 (100773307): catenin beta-1 [K02105]
* Axin1 (100758169): axin-1 isoform X1 [K02157]
* Dkk1 (100769380): dickkopf-related protein 1 [K02165]
* Dkk4 (100774676): dickkopf-related protein 4 [K02165]
* Dkk2 (100774823): dickkopf-related protein 2 isoform X2 [K02165]
* Sfrp1 (100754312): secreted frizzled-related protein 1 isoform X2 [K02166]
* Sfrp2 (100771184): secreted frizzled-related protein 2 [K02176]
* Sfrp4 (100767339): secreted frizzled-related protein 4 [K02185]
* Sfrp5 (100760670): secreted frizzled-related protein 5 isoform X2 [K02222]
* Fzd2 (100763109): frizzled-2 isoform X2 [K02235]
* Fzd3 (100751712): frizzled-3 isoform X1 [K02329]
* Dvl2 (100762587): segment polarity protein dishevelled homolog DVL-2 isoform X2 [K02353]
* Dvl1 (100770288): segment polarity protein dishevelled homolog DVL-1 isoform X4 [K02353]
* Dvl3 (100773535): segment polarity protein dishevelled homolog DVL-3 isoform X2 [K02353]
* Fzd4 (100756296): frizzled-4 [K02354]
* Fzd5 (100762351): frizzled-5 isoform X2 [K02375]
* 113834637: frizzled-8 [K02375]
* Fzd6 (100774509): frizzled-6 isoform X2 [K02376]
* Fzd7 (100766658): frizzled-7 isoform X2 [K02432]
* Fzd1 (100770917): frizzled-1 isoform X2 [K02432]
* Tcf7 (100757390): transcription factor 7 isoform X2 [K02620]
* Prkca (100766006): protein kinase C alpha type isoform X2 [K02677; EC 2.7.11.13]
* Fzd10 (100755785): frizzled-10 isoform X2 [K02842]
* Fzd9 (100761155): frizzled-9 isoform X2 [K02842]
* Lrp5 (100763041): low-density lipoprotein receptor-related protein 5 isoform X2 [K03068]
* Lrp6 (100772150): low-density lipoprotein receptor-related protein 6 isoform X2 [K03068]
* 100758062: Unknown LOW QUALITY PROTEIN: proto-oncogene FRAT1 isoform X2 [K03069]
* 100761548: Unknown proto-oncogene FRAT1-like isoform X2 [K03069]
* 100764150: Unknown LOW QUALITY PROTEIN: proto-oncogene FRAT1-like isoform X2 [K03069]
* Frat1 (103160455): LOW QUALITY PROTEIN: proto-oncogene FRAT1 isoform X2 [K03069]
* 103163256: Unknown proto-oncogene FRAT1 isoform X2 [K03069]
* 113838049: Unknown proto-oncogene FRAT1-like [K03069]
* 113838894: Unknown proto-oncogene FRAT1-like [K03069]
* 113838895: Unknown proto-oncogene FRAT1-like [K03069]
* Gsk3b (100760865): glycogen synthase kinase-3 beta isoform X7 [K03083; EC 2.7.11.26]
* Skp1 (100757677): S-phase kinase-associated protein 1 [K03094]
* 113834828: LOW QUALITY PROTEIN: GSK-3-binding protein FRAT2-like [K03096]
* Csnk2a1 (100759365): LOW QUALITY PROTEIN: casein kinase II subunit alpha [K03097; EC 2.7.11.1]
* Csnk2a2 (100763424): casein kinase II subunit alpha' isoform X3 [K03097; EC 2.7.11.1]
* Csnk2b (100763034): casein kinase II subunit beta isoform X2 [K03115]
* Wnt1 (100766046): proto-oncogene Wnt-1 [K03209]
* Nkd2 (100753892): protein naked cuticle homolog 2 isoform X2 [K03213]
* Nkd1 (100758544): protein naked cuticle homolog 1 isoform X2 [K03213]
* 113833499: LOW QUALITY PROTEIN: CXXC-type zinc finger protein 4-like [K03344]
* Senp2 (100758372): sentrin-specific protease 2 isoform X2 [K03345; EC 3.4.22.68]
* 100770111: sentrin-specific protease 2-like [K03345; EC 3.4.22.68]
* Cul1 (100757763): cullin-1 [K03347]
* Btrc (100750426): F-box/WD repeat-containing protein 1A isoform X1 [K03362]
* 100753568: F-box/WD repeat-containing protein 11 isoform X2 [K03362]
* Fbxw11 (100772242): F-box/WD repeat-containing protein 11 isoform X3 [K03362]
* Rbx1 (100762556): E3 ubiquitin-protein ligase RBX1 [K03868; EC 2.3.2.32]
* Lgr5 (100763381): leucine-rich repeat-containing G-protein coupled receptor 5 [K04308]
* Lgr4 (100752655): leucine-rich repeat-containing G-protein coupled receptor 4 isoform X2 [K04309]
* Prkacb (100767097): cAMP-dependent protein kinase catalytic subunit beta isoform X2 [K04345; EC 2.7.11.11]
* Prkaca (100768997): cAMP-dependent protein kinase catalytic subunit alpha isoform X2 [K04345; EC 2.7.11.11]
* Ppp3cc (100751412): serine/threonine-protein phosphatase 2B catalytic subunit gamma isoform isoform X6 [K04348; EC 3.1.3.16]
* 100752571: serine/threonine-protein phosphatase 2B catalytic subunit alpha isoform isoform X2 [K04348; EC 3.1.3.16]
* Ppp3cb (100764987): serine/threonine-protein phosphatase 2B catalytic subunit beta isoform isoform X1 [K04348; EC 3.1.3.16]
* Myc (100773301): myc proto-oncogene protein isoform X2 [K04377]
* Axin2 (100750382): axin-2 [K04385]
* Rac1 (100756792): ras-related C3 botulinum toxin substrate 1 isoform X1 [K04392]
* 113837706: ras-related C3 botulinum toxin substrate 1-like [K04392]
* Map3k7 (100774341): mitogen-activated protein kinase kinase kinase 7 isoform X2 [K04427; EC 2.7.11.25]
* 100754361: mitogen-activated protein kinase 10 isoform X5 [K04440; EC 2.7.11.24]
* Mapk9 (100764964): mitogen-activated protein kinase 9 isoform X1 [K04440; EC 2.7.11.24]
* Mapk8 (100771734): mitogen-activated protein kinase 8 isoform X1 [K04440; EC 2.7.11.24]
* Nfatc1 (100764851): nuclear factor of activated T-cells, cytoplasmic 1 isoform X2 [K04446]
* 113834001: transcription factor AP-1 [K04448]
* Tp53 (100682525): cellular tumor antigen p53 [K04451]
* Nlk (100768473): serine/threonine-protein kinase NLK isoform X2 [K04468; EC 2.7.11.24]
* Tcf7l1 (100753225): transcription factor 7-like 1 isoform X2 [K04490]
* Tcf7l2 (100758400): transcription factor 7-like 2 isoform X33 [K04491]
* Lef1 (100761200): lymphoid enhancer-binding factor 1 isoform X3 [K04492]
* Ctnnbip1 (100760454): beta-catenin-interacting protein 1 [K04493]
* Chd8 (100750414): chromodomain-helicase-DNA-binding protein 8 isoform X1 [K04494; EC 5.6.2.-]
* 113833792: transcription factor SOX-17 isoform X1 [K04495]
* 100762805: LOW QUALITY PROTEIN: C-terminal-binding protein 2-like [K04496; EC 1.1.1.428]
* Ctbp1 (100766703): C-terminal-binding protein 1 isoform X4 [K04496; EC 1.1.1.428]
* Ctbp2 (100769412): C-terminal-binding protein 2 isoform X1 [K04496; EC 1.1.1.428]
* Tle3 (100754091): transducin-like enhancer protein 3 isoform X1 [K04497]
* Tle2 (100760606): transducin-like enhancer protein 2 isoform X1 [K04497]
* 100762258: transducin-like enhancer protein 4 isoform X18 [K04497]
* Tle6 (100769588): transducin-like enhancer protein 6 isoform X2 [K04497]
* Tle1 (100771091): transducin-like enhancer protein 1 isoform X2 [K04497]
* Tle7 (103163901): transducin-like enhancer protein 7 isoform X2 [K04497]
* Ep300 (100762260): histone acetyltransferase p300 [K04498; EC 2.3.1.48]
* 100770451: histone lysine acetyltransferase CREBBP isoform X3 [K04498; EC 2.3.1.48]
* Ruvbl1 (100761458): ruvB-like 1 [K04499; EC 5.6.2.4]
* Smad4 (100770737): mothers against decapentaplegic homolog 4 isoform X2 [K04501]
* Fosl1 (103159499): fos-related antigen 1 [K04502]
* Ccnd1 (100689063): G1/S-specific cyclin-D1 [K04503]
* Ppard (100755002): peroxisome proliferator-activated receptor delta [K04504]
* Psen1 (100770550): presenilin-1 [K04505; EC 3.4.23.-]
* Siah1 (100774026): E3 ubiquitin-protein ligase SIAH1 isoform X1 [K04506; EC 2.3.2.27]
* Cacybp (100752498): calcyclin-binding protein isoform X3 [K04507]
* Tbl1xr1 (100751772): F-box-like/WD repeat-containing protein TBL1XR1 isoform X2 [K04508]
* 100755304: F-box-like/WD repeat-containing protein TBL1X isoform X1 [K04508]
* Vangl1 (100750491): vang-like protein 1 [K04510]
* Vangl2 (100761060): vang-like protein 2 [K04510]
* Prickle3 (100758570): prickle planar cell polarity protein 3 isoform X4 [K04511]
* Prickle2 (100767513): prickle-like protein 2 isoform X2 [K04511]
* Prickle1 (100769532): prickle-like protein 1 [K04511]
* Prickle4 (100772474): prickle-like protein 4 isoform X1 [K04511]
* Daam2 (100764704): disheveled-associated activator of morphogenesis 2 isoform X2 [K04512]
* Daam1 (100765004): disheveled-associated activator of morphogenesis 1 isoform X3 [K04512]
* 100757042: transforming protein RhoA isoform X1 [K04513]
* Rhoa (100762797): transforming protein RhoA [K04513]
* 100752268: calcium/calmodulin-dependent protein kinase type II subunit delta isoform X4 [K04515; EC 2.7.11.17]
* Camk2g (100763272): calcium/calmodulin-dependent protein kinase type II subunit gamma isoform X2 [K04515; EC 2.7.11.17]
* Camk2a (100765253): calcium/calmodulin-dependent protein kinase type II subunit alpha isoform X3 [K04515; EC 2.7.11.17]
* Camk2b (100769205): calcium/calmodulin-dependent protein kinase type II subunit beta isoform X2 [K04515; EC 2.7.11.17]
* Celsr1 (103160949): cadherin EGF LAG seven-pass G-type receptor 1 isoform X2 [K04600]
* Celsr2 (100751011): cadherin EGF LAG seven-pass G-type receptor 2 isoform X2 [K04601]
* Celsr3 (100766515): cadherin EGF LAG seven-pass G-type receptor 3 isoform X2 [K04602]
* Ror1 (100756992): inactive tyrosine-protein kinase transmembrane receptor ROR1 isoform X2 [K05122; EC 2.7.10.1]
* Ror2 (100773441): tyrosine-protein kinase transmembrane receptor ROR2 isoform X2 [K05123; EC 2.7.10.1]
* 100757154: LOW QUALITY PROTEIN: tyrosine-protein kinase RYK-like isoform X2 [K05128; EC 2.7.10.1]
* Ryk (100771288): tyrosine-protein kinase RYK isoform X5 [K05128; EC 2.7.10.1]
* Plcb1 (100751979): 1-phosphatidylinositol 4,5-bisphosphate phosphodiesterase beta-1 isoform X2 [K05858; EC 3.1.4.11]
* Plcb3 (100760134): 1-phosphatidylinositol 4,5-bisphosphate phosphodiesterase beta-3 isoform X2 [K05858; EC 3.1.4.11]
* Plcb2 (100760731): 1-phosphatidylinositol 4,5-bisphosphate phosphodiesterase beta-2 [K05858; EC 3.1.4.11]
* Plcb4 (100770957): 1-phosphatidylinositol 4,5-bisphosphate phosphodiesterase beta-4 isoform X1 [K05858; EC 3.1.4.11]
* Ppp3r2 (100754314): calcineurin subunit B type 2 [K06268]
* Ppp3r1 (100773706): calcineurin subunit B type 1 isoform X2 [K06268]
* 100767225: ras-related C3 botulinum toxin substrate 2 isoform X2 [K07860]
* Rac3 (100757479): ras-related C3 botulinum toxin substrate 3 isoform X2 [K07861]
* Gpc4 (100768625): glypican-4 isoform X2 [K08110]
* Lgr6 (100762015): leucine-rich repeat-containing G-protein coupled receptor 6 isoform X2 [K08399]
* Csnk1a1 (100758298): casein kinase I isoform X6 [K08957; EC 2.7.11.1]
* 100766643: casein kinase I isoform X4 [K08960; EC 2.7.11.1]
* Ccnd2 (100771544): G1/S-specific cyclin-D2 [K10151]
* Ccnd3 (100766025): G1/S-specific cyclin-D3 isoform X1 [K10152]
* Bambi (100771599): BMP and activin membrane-bound inhibitor homolog isoform X2 [K10162]
* Sirt1 (100763298): LOW QUALITY PROTEIN: NAD-dependent protein deacetylase sirtuin-1 isoform X2 [K11411; EC 2.3.1.286]
* Rnf43 (100753125): E3 ubiquitin-protein ligase RNF43 isoform X2 [K15694; EC 2.3.2.27]
* 100772745: LOW QUALITY PROTEIN: E3 ubiquitin-protein ligase ZNRF3 isoform X4 [K16273; EC 2.3.2.27]
* Sost (100751279): sclerostin [K16834]
* Nfatc2 (100762227): nuclear factor of activated T-cells, cytoplasmic 2 isoform X2 [K17332]
* Nfatc3 (100760989): nuclear factor of activated T-cells, cytoplasmic 3 isoform X1 [K17333]
* Nfatc4 (100768420): nuclear factor of activated T-cells, cytoplasmic 4 [K17334]
* Rock2 (100767265): rho-associated protein kinase 2 isoform X2 [K17388; EC 2.7.11.39]
* Rspo1 (100753629): R-spondin-1 [K19471]
* Invs (100750579): inversin isoform X1 [K19626]
* Prkcb (100760922): protein kinase C beta type isoform X2 [K19662; EC 2.7.11.13]
* Prkcg (100762950): protein kinase C gamma type isoform X2 [K19663; EC 2.7.11.13]
* Notum (100768485): palmitoleoyl-protein carboxylesterase NOTUM isoform X3 [K19882; EC 3.1.1.98]
* Ankrd6 (100772602): ankyrin repeat domain-containing protein 6 isoform X2 [K21435]
* 100755834: CCN family member 4 isoform X2 [K22471]
* Rspo2 (100770908): R-spondin-2 isoform X3 [K23097]
* Rspo3 (113833731): R-spondin-3 isoform X2 [K23098]
* Rspo4 (100761550): R-spondin-4 [K23099]
* Cby1 (100774410): protein chibby homolog 1 [K23402]
* Ctnnd2 (100752408): catenin delta-2 isoform X3 [K23491]
* Smad3 (100759220): mothers against decapentaplegic homolog 3 isoform X3 [K23605]
* Frzb (100757779): secreted frizzled-related protein 3 [K25481]
* Ccdc88c (100753852): protein Daple isoform X2 [K25811]
* Apcdd1 (100766679): protein APCDD1 isoform X2 [K25812]
* Ccar2 (100769631): cell cycle and apoptosis regulator protein 2 isoform X2 [K25816]
* Lzts2 (100757480): LOW QUALITY PROTEIN: leucine zipper putative tumor suppressor 2 isoform X2 [K26471]
* Mcc (100773341): colorectal mutant cancer protein isoform X2 [K26734]
